Organism: Hypholoma sublateritium FD-334 SS-4. Proteins placed by automatic annotation (unreviewed entries).

Member: glutathione gamma-glutamate hydrolase (EC 3.4.19.13); gamma-glutamyltransferase (EC 2.3.2.2). Genes: HYPSUDRAFT_43842 (A0A0D2NTM4)
  glutathione + H2O = L-cysteinylglycine + L-glutamate [RHEA:28807]
  an S-substituted glutathione + H2O = an S-substituted L-cysteinylglycine + L-glutamate [RHEA:59468]
  an N-terminal (5-L-glutamyl)-[peptide] + an alpha-amino acid = 5-L-glutamyl amino acid + an N-terminal L-alpha-aminoacyl-[peptide] [RHEA:23904]

Pathway: glutathione metabolism (sulfur metabolism) in Hypholoma sublateritium FD-334 SS-4.
